# Coenzyme metabolism > NAD/NADP biosynthesis > de-novo pathway > quinolinate phosphoribosyl transferase

Organism: Sorghum bicolor
Source: MapMan bin assignment (PLAZA 5.0)

Genes assigned to this bin (1):
- LOC8074185 (nicotinate-nucleotide pyrophosphorylase [carboxylating], chloroplastic)

Identifier: 7.9.1.3
Parent bin: Coenzyme metabolism > NAD/NADP biosynthesis > de-novo pathway
